EMBL GEMs Arcobacter nitrofigilis DSM 7299: Amino acids and related molecules
Organism: Arcobacter nitrofigilis DSM 7299
10 reactions and 9 genes.
The model file names no subsystems; reactions are grouped by the subsystem or pathway that their identifiers have in BiGG, VMH, KEGG or MetaCyc, so a group may be only a fragment of its pathway.

reaction | equation | compartment | EC | gene rule | PMID
DHAD3: Dihydroxy acid dehydratase  2 3 dihydroxy 3 methylpentanoate | (R)-2,3-Dihydroxy-3-methylpentanoate → H2O + R 2 Oxo 3 methylpentanoate | cytosol | - | WP_013136370.1 | -
ILEDHr: Isoleucine dehydrogenase | H2O + L-Isoleucine + NAD+ ⇌ H+ + NADH + Ammonium + R 2 Oxo 3 methylpentanoate | cytosol | 1.4.1.20, 1.4.1.9 | - | -
IG3PS_1: Imidazole glycerol 3 phosphate synthase | L-Glutamine + 5-[(5-phospho-1-deoxyribulos-1-ylamino)methylideneamino]-1-(5-phosphoribosyl)imidazole-4-carboxamide → 5-Amino-1-(5-Phospho-D-ribosyl)imidazole-4-carboxamide + D-erythro-1-(Imidazol-4-yl)glycerol 3-phosphate + L-Glutamate + 2 H+ | cytosol | 2.4.2.-, 4.1.3.-, 4.3.2. | WP_013133964.1 | -
HSTPTr: Histidinol phosphate transaminase | L-Glutamate + 3-(Imidazol-4-yl)-2-oxopropyl phosphate → 2-Oxoglutarate + H+ + L-Histidinol phosphate | cytosol | 2.6.1.9 | WP_013134239.1 or WP_013134535.1 | -
ORNTAC_1: Ornithine transacetylase | N2-Acetyl-L-ornithine + L-Glutamate ⇌ N-Acetyl-L-glutamate + L Ornithine | cytosol | 2.3.1.35 | WP_013136032.1 | -
OCBT_1: Ornithine carbamoyltransferase | Carbamoyl phosphate + L Ornithine ⇌ L-Citrulline + H+ + Phosphate | cytosol | 2.1.3.3 | WP_013135465.1 | -
IZPN_1: Imidazolonepropionase | H2O + 4-Imidazolone-5-propanoate → N-Formimidoyl-L-glutamate | cytosol | 3.5.2, 3.5.2.7 | - | -
PRAMPC_1: Phosphoribosyl AMP cyclohydrolase | H+ + H2O + 1-(5-Phosphoribosyl)-AMP → 1-(5-Phosphoribosyl)-5-[(5-phosphoribosylamino)methylideneamino]imidazole-4-carboxamide | cytosol | 3.5.4.19 | WP_013134065.1 | -
PSP_D: PSP D | H2O + D-O-Phosphoserine → Phosphate + D-Serine | cytosol | 3.1.3.3 | WP_013136651.1 | -
TRPAS1: Tryptophanase  L cysteine | L-Cysteine + H2O → H+ + Hydrogen sulfide + Ammonium + Pyruvate | cytosol | 4.4.1.1, 4.4.1.28, 4.4.1.8 | WP_013134061.1 | -

Genes: WP_013136370.1, WP_013134239.1, WP_013134535.1, WP_013133964.1, WP_013135465.1, WP_013136032.1, WP_013134065.1, WP_013136651.1, WP_013134061.1